NOD1/2 Signaling Pathway

Organism: Dictyostelium discoideum
Source: Reactome R-DDI-168638; GO: nucleotide-binding domain, leucine rich repeat containing receptor signaling pathway (GO:0035872)

Inferred computationally, by protein orthology, from the curated human pathway; names of forms and residue numbers follow that pathway's proteins.

PMID: 15952891, 17348859, 18079694, 18414735, 18585455, 18928408, 18342009

Parent pathway: Nucleotide-binding domain, leucine rich repeat containing receptor (NLR) signaling pathways

Steps, following the curated links (steps without a link are placed after those that make their inputs):

Step 1: MDP elicits a NOD2 response
Inputs: Homologues of NOD2 + MDP
Outputs: MDP:NOD2
Takes place in: cytosol
Where:
  Homologues of NOD2 = any of NOD2 (DDB_G0278635), dlrA(1-1040), NOD2 (DDB_G0279513), NOD2 (DDB_G0274183)
  MDP = muramyl dipeptide
  MDP:NOD2 = complex of Homologues of NOD2, MDP
PMID: 19701189, 12514169, 21251876, 12527755
Followed by: step 2

Step 2: Activated NOD2 oligomerizes
Inputs: 6 MDP:NOD2
Outputs: MDP:NOD2 oligomer
Takes place in: cytosol
Where:
  MDP:NOD2 oligomer = complex of 6 MDP:NOD2
PMID: 17303577, 10880512, 17377525, 15967716
Followed by: step 5

Step 3: iE-DAP elicits a NOD1 response
Inputs: iE-DAP + Homologues of NOD1
Outputs: NOD1:iE-DAP
Takes place in: cytosol
Where:
  iE-DAP = gamma-D-glutamyl-meso-diaminopimelic acid
  Homologues of NOD1 = any of NOD1 (DDB_G0278635), dlrA(1-953), NOD1 (DDB_G0279513), NOD1 (DDB_G0274183)
  NOD1:iE-DAP = complex of iE-DAP, Homologues of NOD1
PMID: 12791997, 17322292, 12796777
Followed by: step 4

Step 4: Activated NOD1 oligomerizes
Inputs: 6 NOD1:iE-DAP
Outputs: NOD1:iE-DAP oligomer
Takes place in: cytosol
Where:
  NOD1:iE-DAP oligomer = complex of 6 NOD1:iE-DAP
PMID: 10329646, 10880512, 15967716
Followed by: step 5

Step 5: Activated NOD oligomer recruites RIP2 (RICK)
Inputs: PAMP:NOD oligomer + 6 Homologues of RIPK2
Outputs: PAMP:NOD oligomer:RIP2
Takes place in: cytosol
Where:
  PAMP:NOD oligomer = any of NOD1:iE-DAP oligomer, MDP:NOD2 oligomer
  Homologues of RIPK2 = any of RIPK2 (arkA), RIPK2 (drkD), RIPK2 (DDB_G0278535)
  PAMP:NOD oligomer:RIP2 = complex of PAMP:NOD oligomer, 6 Homologues of RIPK2
PMID: 17348859, 10329646, 10224040, 10880512, 19473975, 11087742

Step 6: AAMP binds NOD2
Inputs: Homologues of NOD2 + AAMP (DDB_G0269344)
Outputs: AAMP:NOD2
Takes place in: cytosol
Where:
  AAMP:NOD2 = complex of Homologues of NOD2, AAMP (DDB_G0269344)
PMID: 19535145

Step 7: Activation of p38 MAPK
Inputs: p38 MAPK + 8 ATP
Outputs: Phospho-p38 MAPK + 8 ADP
Takes place in: cytosol
Enzyme or catalyst: p-S207,T211-MAP2K6 (nek4), MAP kinase kinase activity (EC 2.7.12.2)
Where:
  p38 MAPK = any of Homologues of MAPK14, Homologues of MAPK11, Homologues of MAPK13, Homologues of MAPK12
  Homologues of MAPK14 = any of MAPK14 (DDB_G0280643), MAPK14 (DDB_G0280557)
  Homologues of MAPK11 = any of MAPK11 (DDB_G0280855), MAPK11 (DDB_G0280643), MAPK11 (DDB_G0280557)
  Homologues of MAPK13 = any of MAPK13 (DDB_G0280855), MAPK13 (DDB_G0280643), MAPK13 (DDB_G0280557)
  Homologues of MAPK12 = any of MAPK12 (DDB_G0280855), MAPK12 (DDB_G0280643), MAPK12 (DDB_G0280557)
  Phospho-p38 MAPK = any of Homologues of p-T180,Y182-MAPK14, Homologues of p-T180,Y182-MAPK11, Homologues of p-T180,Y182-MAPK13, Homologues of p-T183,Y185-MAPK12
  Homologues of p-T180,Y182-MAPK14 = any of p-T180,Y182-MAPK14 (DDB_G0280643), p-T180,Y182-MAPK14 (DDB_G0280557)
  p-T180,Y182-MAPK14 (DDB_G0280643): with O-phospho-L-threonine at 180, O4'-phospho-L-tyrosine at 182
  p-T180,Y182-MAPK14 (DDB_G0280557): with O-phospho-L-threonine at 180, O4'-phospho-L-tyrosine at 182
  Homologues of p-T180,Y182-MAPK11 = any of p-T180,Y182-MAPK11 (DDB_G0280855), p-T180,Y182-MAPK11 (DDB_G0280643), p-T180,Y182-MAPK11 (DDB_G0280557)
  p-T180,Y182-MAPK11 (DDB_G0280855): with O-phospho-L-threonine at 180, O4'-phospho-L-tyrosine at 182
  p-T180,Y182-MAPK11 (DDB_G0280643): with O-phospho-L-threonine at 180, O4'-phospho-L-tyrosine at 182
  p-T180,Y182-MAPK11 (DDB_G0280557): with O-phospho-L-threonine at 180, O4'-phospho-L-tyrosine at 182
  Homologues of p-T180,Y182-MAPK13 = any of p-T180,Y182-MAPK13 (DDB_G0280855), p-T180,Y182-MAPK13 (DDB_G0280643), p-T180,Y182-MAPK13 (DDB_G0280557)
  p-T180,Y182-MAPK13 (DDB_G0280855): with O-phospho-L-threonine at 180, O4'-phospho-L-tyrosine at 182
  p-T180,Y182-MAPK13 (DDB_G0280643): with O-phospho-L-threonine at 180, O4'-phospho-L-tyrosine at 182
  p-T180,Y182-MAPK13 (DDB_G0280557): with O-phospho-L-threonine at 180, O4'-phospho-L-tyrosine at 182
  Homologues of p-T183,Y185-MAPK12 = any of p-T183,Y185-MAPK12 (DDB_G0280855), p-T183,Y185-MAPK12 (DDB_G0280643), p-T183,Y185-MAPK12 (DDB_G0280557)
  p-T183,Y185-MAPK12 (DDB_G0280855): with O-phospho-L-threonine at 183, O-phospho-L-threonine at 185
  p-T183,Y185-MAPK12 (DDB_G0280643): with O-phospho-L-threonine at 183, O-phospho-L-threonine at 185
  p-T183,Y185-MAPK12 (DDB_G0280557): with O-phospho-L-threonine at 183, O-phospho-L-threonine at 185
  p-S207,T211-MAP2K6 (nek4): with O-phospho-L-serine at 207, O-phospho-L-threonine at 211
PMID: 9430721, 8663524, 7693711, 15686620, 10066767, 8633070

Members (12): DDB_G0269344, DDB_G0274183, DDB_G0278535, DDB_G0278635, DDB_G0279513, DDB_G0280557, DDB_G0280643, DDB_G0280855, arkA, dlrA, drkD, nek4